EMBL GEMs Acetobacterium bakii DSM 8239: Fatty Acid Degradation
Organism: Acetobacterium bakii DSM 8239
3 reactions and 5 genes.
The model file names no subsystems; reactions are grouped by the subsystem or pathway that their identifiers have in BiGG, VMH, KEGG or MetaCyc, so a group may be only a fragment of its pathway.

1. Acyl-CoA dehydrogenase (butanoyl-CoA) (ACOAD1), EC 1.3.99.2
   Crotonoyl-CoA + H+ + NADH => Butanoyl-CoA + NAD+  (cytosol)
   Genes: WP_050740562.1

2. Acyl-CoA dehydrogenase (hexanoyl-CoA) (ACOAD2), EC 1.3.1.44
   H+ + Trans-Hex-2-enoyl-CoA + NADH => Hexanoyl-CoA (n-C6:0CoA) + NAD+  (cytosol)
   Genes: WP_050740562.1

3. Fatty acid  CoA ligase  tetradecanoate (FACOAL140)
   ATP + CoA + Tetradecanoate (n-C14:0) => AMP + Diphosphate + Tetradecanoyl-CoA (n-C14:0CoA)  (cytosol)
   Genes: WP_050738899.1 or WP_050740561.1 or WP_050741652.1 or WP_083439443.1